# Carbohydrate metabolism > sucrose metabolism > biosynthesis > cytosolic phosphoglucomutase

Organism: Punica granatum
Source: MapMan bin assignment (PLAZA 5.0)

Genes assigned to this bin (1):
- PGR142G4379

Identifier: 3.1.2.5
Parent bin: Carbohydrate metabolism > sucrose metabolism > biosynthesis
